Protein homeostasis > protein quality control > plastidial Hsp70 chaperone system > co-chaperone (Hsp40)
Dioscorea dumetorum, MapMan bin assignment (PLAZA 5.0)

Identifier: 19.1.4.2
Parent bin: Protein homeostasis > protein quality control > plastidial Hsp70 chaperone system

Genes assigned to this bin (5):
DDU274G0471, DDU343G0008, DDU506G0177, DDU506G0344, DDU865G0007
